A KEGG organism pathway
Organism: Chroococcidiopsis thermalis (Prokaryotes > Bacteria > Cyanobacteriota > Chroococcidiopsis)
The steps and any description are KEGG's general ones. This genome's genes are matched to them by orthology.

Reactions
1-Hydroxymethylnaphthalene => 1-Naphthaldehyde. 1-Hydroxymethylnaphthalene + NAD+ <=> 1-Naphthaldehyde + NADH + H+ (R06917, EC 1.1.1.1). Catalysed by S-(hydroxymethyl)glutathione dehydrogenase / alcohol dehydrogenase: Chro_1599; alcohol dehydrogenase, propanol-preferring: Chro_2082.
(2-Naphthyl)methanol => 2-Naphthaldehyde. (2-Naphthyl)methanol + NAD+ <=> 2-Naphthaldehyde + NADH + H+ (R06927, EC 1.1.1.1). Catalysed by S-(hydroxymethyl)glutathione dehydrogenase / alcohol dehydrogenase: Chro_1599; alcohol dehydrogenase, propanol-preferring: Chro_2082.

The pathway described above: Naphthalene degradation - Chroococcidiopsis thermalis
KEGG pathway cthe00626
Class: Metabolism > Xenobiotics biodegradation and metabolism
